Quorum sensing - Xiamenia xianingshaonis
KEGG pathway ebz02024
Organism: Xiamenia xianingshaonis (Prokaryotes > Bacteria > Actinomycetota > Xiamenia)
Derived from the reference map by orthology, which does not show that the pathway is active here.
Class: Cellular Processes > Cellular community - prokaryotes

Genes
  J7S26_00870: anthranilate synthase component I family protein [K01657; EC 4.1.3.27]
  J7S26_00865: aminodeoxychorismate/anthranilate synthase component II [K01658; EC 4.1.3.27]
  J7S26_05715: ABC transporter permease [K02033]
  J7S26_05710: dipeptide/oligopeptide/nickel ABC transporter permease/ATP-binding protein [K02031]
  J7S26_05705: ABC transporter ATP-binding protein [K02032]
  J7S26_00025: YidC/Oxa1 family membrane protein insertase [K03217]
  secY (J7S26_05740): preprotein translocase subunit SecY [K03076]
  secA (J7S26_05190): preprotein translocase subunit SecA [K03070; EC 7.4.2.8]
  ffh (J7S26_04590): signal recognition particle protein [K03106; EC 3.6.5.4]
